Polycyclic aromatic hydrocarbon degradation in Micromonospora sp. (strain L5)
Subsystem of Path2Models BMID000000140699, a genome-scale metabolic model of Micromonospora sp. (strain L5). It holds 5 reactions and 3 genes.
The model assigns no subsystems; reactions are grouped by the KEGG pathway of their KEGG reaction, so a group may be only a fragment of its pathway. Arrows are two-way because the pipeline did not curate directions.

reaction | equation | compartment | EC | gene rule | PMID
MNXR59905_i: R05657 | 1-phenanthrol + CH3-R ⇌ L-argininium(1+) + 1-methoxyphenanthrene | intracellular | 2.1.1.- | ML5_1864 or ML5_4076 | -
MNXR61052_i: R09180 | CH3-R + 1-Hydroxy-6-methoxypyrene ⇌ 1,6-Dimethoxypyrene + L-argininium(1+) | intracellular | 2.1.1.- | ML5_1864 or ML5_4076 | -
MNXR18659_i: R09177 | H(+) + S-adenosyl-L-homocysteine + 1-Methoxypyrene ⇌ S-adenosyl-L-methionine + 1-Hydroxypyrene | intracellular | 2.1.1.- | ML5_1864 or ML5_4076 | -
MNXR4119_i: Protocatechuate:oxygen 3,4-oxidoreductase (decyclizing) | 2 H(+) + 3-carboxy-cis,cis-muconate(3-) ⇌ 3,4-dihydroxybenzoate + dioxygen | intracellular | 1.13.11.3 | - | -
MNXR60478_i: R07687 | 2 H(+) + dioxygen + acene + 2 e(-) ⇌ Anthracene-9,10-dihydrodiol | intracellular | 1.14.-.- | ML5_4771 | -